# maker-scaffold5198-snap-gene-0.9 targets (part 3 of 3)

Organism: Eragrostis tef
Source: PlantRegMap
Method: promoter scan with the factor's binding motif, no further support

Genes with the motif in their promoter, continued:
maker-scaffold16214-snap-gene-0.12, maker-scaffold106-snap-gene-1.38, maker-scaffold1758-augustus-gene-0.21, maker-scaffold9653-augustus-gene-0.13, maker-scaffold444-snap-gene-1.43, maker-scaffold929-augustus-gene-0.19, maker-scaffold5040-augustus-gene-0.28, maker-scaffold822-snap-gene-1.51, maker-scaffold5373-augustus-gene-1.30, snap_masked-scaffold2638-abinit-gene-0.16, augustus_masked-scaffold3370-abinit-gene-0.0, maker-scaffold5349-snap-gene-0.20, maker-scaffold2071-augustus-gene-1.32, maker-scaffold2162-augustus-gene-0.37, maker-scaffold2606-augustus-gene-1.17, augustus_masked-scaffold2984-abinit-gene-0.4, maker-scaffold16122-snap-gene-0.17, maker-scaffold588-snap-gene-0.35, snap_masked-scaffold1596-abinit-gene-1.41, maker-scaffold2845-snap-gene-0.46, maker-scaffold4316-augustus-gene-1.47, maker-scaffold2174-augustus-gene-0.24, maker-scaffold7124-augustus-gene-0.23, maker-scaffold2563-augustus-gene-0.39, augustus_masked-scaffold2443-abinit-gene-4.3,
maker-scaffold8415-snap-gene-0.16, snap_masked-scaffold373-abinit-gene-0.14, maker-scaffold1886-snap-gene-1.53, augustus_masked-scaffold12748-abinit-gene-0.2, maker-scaffold3716-snap-gene-1.36, maker-scaffold6072-snap-gene-1.52, augustus_masked-scaffold2383-abinit-gene-1.1, maker-scaffold759-augustus-gene-1.34, maker-scaffold4511-augustus-gene-0.8, maker-scaffold2046-augustus-gene-1.45, maker-scaffold5160-snap-gene-0.42, maker-scaffold4637-snap-gene-0.45, snap_masked-scaffold440-abinit-gene-0.18, maker-scaffold5912-augustus-gene-0.39, maker-scaffold3570-snap-gene-0.37, maker-scaffold3838-augustus-gene-1.24, maker-scaffold6201-augustus-gene-0.20, snap_masked-scaffold414-abinit-gene-0.28, maker-scaffold5841-augustus-gene-2.39, maker-scaffold1142-augustus-gene-0.39, maker-scaffold5712-snap-gene-1.38, maker-scaffold99-augustus-gene-2.31, maker-scaffold5426-augustus-gene-0.23, snap_masked-scaffold18960-abinit-gene-0.2, maker-scaffold9837-snap-gene-0.26,
maker-scaffold1973-snap-gene-1.43, maker-scaffold782-snap-gene-1.34, maker-scaffold4595-augustus-gene-0.28, maker-scaffold13065-snap-gene-0.27, maker-scaffold14863-snap-gene-0.32, snap_masked-scaffold2381-abinit-gene-0.17, maker-scaffold4661-augustus-gene-1.14, maker-scaffold16781-augustus-gene-0.4, maker-scaffold2897-snap-gene-1.54, maker-scaffold8012-snap-gene-1.48, maker-scaffold1979-augustus-gene-1.24, maker-scaffold5339-snap-gene-0.44, snap_masked-scaffold1683-abinit-gene-0.26, maker-scaffold7128-snap-gene-0.40, maker-scaffold4826-snap-gene-0.34, maker-scaffold3739-snap-gene-0.35, augustus_masked-scaffold4687-abinit-gene-0.2, maker-scaffold5780-augustus-gene-1.55, maker-scaffold2910-snap-gene-2.48, maker-scaffold3063-augustus-gene-0.52, maker-scaffold591-snap-gene-1.35, maker-scaffold3482-augustus-gene-0.34, maker-scaffold828-augustus-gene-0.43, maker-scaffold2711-snap-gene-0.33, maker-scaffold5477-augustus-gene-0.36,
maker-scaffold183-snap-gene-0.40, maker-scaffold1272-snap-gene-1.50, maker-scaffold7009-augustus-gene-0.38, maker-scaffold1274-augustus-gene-0.33, maker-scaffold1683-augustus-gene-1.15, maker-scaffold404-augustus-gene-2.36, snap_masked-scaffold1327-abinit-gene-3.22, maker-scaffold6425-snap-gene-0.29, snap_masked-scaffold1022-abinit-gene-1.23, augustus_masked-scaffold2812-abinit-gene-0.1, maker-scaffold3285-augustus-gene-0.30, maker-scaffold2021-augustus-gene-0.23, maker-scaffold3487-snap-gene-0.45, maker-scaffold8186-snap-gene-0.54, augustus_masked-scaffold4647-abinit-gene-1.10, maker-scaffold9623-snap-gene-0.32, snap_masked-scaffold1585-abinit-gene-1.32, maker-scaffold186-augustus-gene-0.26, maker-scaffold1279-augustus-gene-0.18, maker-scaffold5080-snap-gene-0.36, maker-scaffold6146-snap-gene-0.31, maker-scaffold5841-augustus-gene-1.41, snap_masked-scaffold1017-abinit-gene-0.11, maker-scaffold2910-snap-gene-2.52, maker-scaffold10127-augustus-gene-0.6,
maker-scaffold5600-snap-gene-0.44, maker-scaffold4782-snap-gene-0.11, maker-scaffold10220-augustus-gene-0.20, maker-scaffold1058-augustus-gene-0.7, maker-scaffold2545-augustus-gene-1.36, maker-scaffold3279-snap-gene-0.30, maker-scaffold1979-augustus-gene-0.33, maker-scaffold456-augustus-gene-1.40, maker-scaffold3150-snap-gene-0.31, maker-scaffold1007-snap-gene-0.46, maker-scaffold5557-snap-gene-0.35, maker-scaffold1219-augustus-gene-1.48, maker-scaffold4893-augustus-gene-1.13, maker-scaffold7873-snap-gene-0.2, augustus_masked-scaffold6695-abinit-gene-0.6, maker-scaffold1848-augustus-gene-0.14, maker-scaffold9900-snap-gene-0.4, snap_masked-scaffold5547-abinit-gene-0.36, maker-scaffold288-snap-gene-1.29, maker-scaffold4342-snap-gene-2.17, maker-scaffold686-snap-gene-0.52, augustus_masked-scaffold4438-abinit-gene-0.12, maker-scaffold2018-snap-gene-1.48, augustus_masked-scaffold440-abinit-gene-0.2, maker-scaffold1535-snap-gene-1.54,
maker-scaffold683-augustus-gene-0.52, maker-scaffold3327-augustus-gene-0.25, maker-scaffold4836-augustus-gene-1.15, maker-scaffold2871-augustus-gene-3.22, maker-scaffold8573-augustus-gene-0.23, snap_masked-scaffold203-abinit-gene-0.10, maker-scaffold261-snap-gene-1.32, maker-scaffold1710-snap-gene-1.52, maker-scaffold181-snap-gene-1.67, maker-scaffold456-augustus-gene-2.7, maker-scaffold472-augustus-gene-0.12, maker-scaffold1057-snap-gene-1.49, maker-scaffold2400-snap-gene-1.45, snap_masked-scaffold7146-abinit-gene-0.1, maker-scaffold2176-augustus-gene-0.32, maker-scaffold3511-snap-gene-0.39, augustus_masked-scaffold5635-abinit-gene-1.2, maker-scaffold3483-augustus-gene-0.27, snap_masked-scaffold7261-abinit-gene-0.9, maker-scaffold231-augustus-gene-1.34, maker-scaffold10133-augustus-gene-0.36, maker-scaffold1314-snap-gene-3.56, maker-scaffold2046-augustus-gene-1.38, maker-scaffold1757-snap-gene-2.56, maker-scaffold5475-snap-gene-0.31,
maker-scaffold468-augustus-gene-0.33, maker-scaffold170-augustus-gene-2.29, maker-scaffold3306-augustus-gene-1.43, maker-scaffold3267-augustus-gene-0.25, maker-scaffold4690-snap-gene-0.43, maker-scaffold4555-snap-gene-0.35, maker-scaffold1515-augustus-gene-0.28, maker-scaffold446-snap-gene-0.45, maker-scaffold7932-augustus-gene-0.22, maker-scaffold4070-augustus-gene-0.18, maker-scaffold3548-augustus-gene-0.41, maker-scaffold6736-augustus-gene-0.21, maker-scaffold2286-augustus-gene-0.10, snap_masked-scaffold3907-abinit-gene-1.31, maker-scaffold7039-snap-gene-0.36, snap_masked-scaffold2787-abinit-gene-0.22, maker-scaffold902-snap-gene-0.48, maker-scaffold2837-augustus-gene-0.17, snap_masked-scaffold1361-abinit-gene-2.14, augustus_masked-scaffold1886-abinit-gene-0.10, snap_masked-scaffold100-abinit-gene-0.21, snap_masked-scaffold3614-abinit-gene-0.5, maker-scaffold7646-snap-gene-0.26, snap_masked-scaffold1976-abinit-gene-2.16, snap_masked-scaffold2684-abinit-gene-1.15,
maker-scaffold387-augustus-gene-1.23, maker-scaffold3115-snap-gene-0.24, maker-scaffold280-augustus-gene-2.34, augustus_masked-scaffold2383-abinit-gene-1.4, maker-scaffold9320-augustus-gene-0.29, augustus_masked-scaffold6398-abinit-gene-0.2, maker-scaffold4795-snap-gene-1.47, maker-scaffold8819-augustus-gene-0.14, maker-scaffold10865-snap-gene-0.62, snap_masked-scaffold8213-abinit-gene-0.17, maker-scaffold1118-snap-gene-2.38, augustus_masked-scaffold4253-abinit-gene-0.9, maker-scaffold3803-augustus-gene-0.27, maker-scaffold2986-snap-gene-2.36, maker-scaffold3722-snap-gene-1.41, maker-scaffold830-augustus-gene-1.9, snap_masked-scaffold5089-abinit-gene-1.21, maker-scaffold10812-snap-gene-0.14, maker-scaffold3430-snap-gene-1.64, maker-scaffold11799-augustus-gene-0.12, maker-scaffold6351-augustus-gene-0.42, maker-scaffold6417-augustus-gene-0.22, maker-scaffold1155-augustus-gene-0.21, maker-scaffold2510-augustus-gene-0.31, maker-scaffold767-snap-gene-0.39,
maker-scaffold4235-augustus-gene-0.32, maker-scaffold4851-augustus-gene-0.39, maker-scaffold101-augustus-gene-0.22, maker-scaffold6084-snap-gene-0.32, maker-scaffold4194-snap-gene-3.46, maker-scaffold458-snap-gene-1.54, augustus_masked-scaffold1587-abinit-gene-1.0, maker-scaffold1109-augustus-gene-2.39, maker-scaffold1197-augustus-gene-1.44, maker-scaffold10453-snap-gene-0.47, maker-scaffold356-augustus-gene-0.34, maker-scaffold1328-augustus-gene-0.27, maker-scaffold5595-snap-gene-0.17, maker-scaffold13942-augustus-gene-0.4, maker-scaffold499-snap-gene-1.32, snap_masked-scaffold7822-abinit-gene-0.22, maker-scaffold13570-augustus-gene-0.18, maker-scaffold4685-snap-gene-0.47, maker-scaffold890-snap-gene-0.36, maker-scaffold3312-augustus-gene-1.25, maker-scaffold11431-snap-gene-0.20, maker-scaffold5060-augustus-gene-0.29, snap_masked-scaffold1-abinit-gene-0.8, snap_masked-scaffold6459-abinit-gene-0.12, maker-scaffold442-snap-gene-0.49,
maker-scaffold5535-snap-gene-0.19, maker-scaffold2415-snap-gene-0.38, maker-scaffold10444-snap-gene-0.28, maker-scaffold4779-augustus-gene-1.43, maker-scaffold29-augustus-gene-0.32, maker-scaffold3682-augustus-gene-1.32, maker-scaffold2130-augustus-gene-0.23, maker-scaffold1661-snap-gene-0.9, maker-scaffold1824-augustus-gene-0.42, maker-scaffold4350-snap-gene-0.22, maker-scaffold5831-augustus-gene-0.34, maker-scaffold3640-augustus-gene-0.5, maker-scaffold1630-augustus-gene-0.26, maker-scaffold1327-snap-gene-5.56, snap_masked-scaffold8282-abinit-gene-0.22, maker-scaffold1743-augustus-gene-0.31, maker-scaffold18116-augustus-gene-0.14, maker-scaffold404-augustus-gene-5.36, maker-scaffold4610-snap-gene-0.53, maker-scaffold1605-augustus-gene-1.35, augustus_masked-scaffold4531-abinit-gene-0.0, maker-scaffold17007-augustus-gene-0.28, maker-scaffold610-snap-gene-4.32, maker-scaffold1361-augustus-gene-1.44, maker-scaffold1341-augustus-gene-0.24,
maker-scaffold9910-augustus-gene-0.17, maker-scaffold3286-augustus-gene-0.34, maker-scaffold10365-snap-gene-0.47, maker-scaffold2300-augustus-gene-1.12, maker-scaffold1543-snap-gene-0.51, maker-scaffold499-augustus-gene-0.22, maker-scaffold4862-augustus-gene-0.6, maker-scaffold3548-snap-gene-3.63, augustus_masked-scaffold4509-abinit-gene-0.5, maker-scaffold233-snap-gene-1.31, maker-scaffold8186-snap-gene-0.50, maker-scaffold19-augustus-gene-1.17, maker-scaffold4730-augustus-gene-0.29, maker-scaffold5768-augustus-gene-1.31, maker-scaffold5087-augustus-gene-1.25, maker-scaffold14905-augustus-gene-0.9, maker-scaffold169-augustus-gene-0.28, snap_masked-scaffold17418-abinit-gene-0.4, maker-scaffold9952-snap-gene-0.16, maker-scaffold8050-snap-gene-0.40, maker-scaffold6435-augustus-gene-0.48, maker-scaffold2227-snap-gene-1.45, maker-scaffold2111-snap-gene-0.15, maker-scaffold5081-augustus-gene-0.33, maker-scaffold146-augustus-gene-0.29,
maker-scaffold7994-augustus-gene-0.23, maker-scaffold634-snap-gene-0.50, maker-scaffold11427-augustus-gene-0.33, augustus_masked-scaffold7705-abinit-gene-0.8, maker-scaffold9197-snap-gene-0.37, maker-scaffold6412-snap-gene-0.26, maker-scaffold6542-augustus-gene-0.26, maker-scaffold8421-snap-gene-0.27, maker-scaffold4453-snap-gene-0.46, maker-scaffold8436-augustus-gene-0.20, maker-scaffold77-augustus-gene-1.30, augustus_masked-scaffold1091-abinit-gene-0.10, maker-scaffold1007-snap-gene-1.51, maker-scaffold1281-snap-gene-1.60, maker-scaffold642-snap-gene-0.27, maker-scaffold7009-augustus-gene-1.37, maker-scaffold2071-snap-gene-2.48, maker-scaffold6292-snap-gene-0.30, snap_masked-scaffold3180-abinit-gene-1.22, snap_masked-scaffold633-abinit-gene-0.18, maker-scaffold5878-snap-gene-0.32, snap_masked-scaffold7619-abinit-gene-0.30, maker-scaffold1523-augustus-gene-4.9, augustus_masked-scaffold2369-abinit-gene-0.5, maker-scaffold12936-augustus-gene-0.8,
maker-scaffold2019-augustus-gene-0.33, maker-scaffold5167-augustus-gene-0.22, maker-scaffold24-augustus-gene-0.33, maker-scaffold7608-snap-gene-0.37, maker-scaffold2074-snap-gene-0.34, maker-scaffold2739-augustus-gene-1.26, maker-scaffold3271-augustus-gene-1.55, maker-scaffold3378-augustus-gene-2.32, maker-scaffold3223-augustus-gene-1.51, maker-scaffold1597-snap-gene-1.48, maker-scaffold7933-augustus-gene-0.42, maker-scaffold1876-snap-gene-1.13, maker-scaffold2244-snap-gene-3.49, snap_masked-scaffold4299-abinit-gene-0.4, maker-scaffold633-snap-gene-2.29, augustus_masked-scaffold2070-abinit-gene-0.8, maker-scaffold7216-snap-gene-0.37, maker-scaffold6345-snap-gene-0.43, maker-scaffold3455-snap-gene-1.5, snap_masked-scaffold2658-abinit-gene-0.13, augustus_masked-scaffold12238-abinit-gene-0.1, maker-scaffold1314-snap-gene-4.57, maker-scaffold4627-augustus-gene-0.34, maker-scaffold2218-snap-gene-0.23, maker-scaffold324-snap-gene-2.32,
maker-scaffold4371-augustus-gene-0.31, maker-scaffold3820-augustus-gene-1.15, augustus_masked-scaffold5236-abinit-gene-0.2, maker-scaffold18310-snap-gene-0.17, augustus_masked-scaffold2776-abinit-gene-1.2, snap_masked-scaffold2035-abinit-gene-0.6, maker-scaffold561-snap-gene-1.54, maker-scaffold10161-snap-gene-0.40, maker-scaffold2578-augustus-gene-0.34, maker-scaffold553-augustus-gene-2.44, maker-scaffold572-snap-gene-1.45, augustus_masked-scaffold271-abinit-gene-2.8, maker-scaffold4637-snap-gene-0.49, maker-scaffold72-snap-gene-1.30, augustus_masked-scaffold2890-abinit-gene-0.6, maker-scaffold2814-augustus-gene-0.26, snap_masked-scaffold10390-abinit-gene-0.9, augustus_masked-scaffold6538-abinit-gene-0.2, maker-scaffold5807-snap-gene-1.20, augustus_masked-scaffold8707-abinit-gene-0.1, augustus_masked-scaffold21-abinit-gene-3.19, augustus_masked-scaffold13194-abinit-gene-0.5, augustus_masked-scaffold974-abinit-gene-2.0, maker-scaffold610-augustus-gene-0.36, maker-scaffold1907-augustus-gene-0.2,
maker-scaffold15847-augustus-gene-0.24, maker-scaffold4585-snap-gene-2.23, maker-scaffold5547-augustus-gene-0.42, augustus_masked-scaffold2027-abinit-gene-0.5, maker-scaffold13152-snap-gene-0.19, maker-scaffold3901-augustus-gene-1.41, maker-scaffold2755-augustus-gene-0.20, augustus_masked-scaffold11297-abinit-gene-0.2, maker-scaffold6152-snap-gene-0.33, maker-scaffold3992-snap-gene-0.44, maker-scaffold6042-snap-gene-1.67, maker-scaffold7048-augustus-gene-0.36, maker-scaffold226-augustus-gene-1.37, maker-scaffold15479-snap-gene-0.5, maker-scaffold17547-augustus-gene-0.20, maker-scaffold409-augustus-gene-1.42, maker-scaffold4347-snap-gene-0.15, maker-scaffold4361-snap-gene-0.18, maker-scaffold2261-augustus-gene-0.39, maker-scaffold130-augustus-gene-2.31, maker-scaffold900-snap-gene-0.29, maker-scaffold711-augustus-gene-0.33, maker-scaffold1327-augustus-gene-2.21, maker-scaffold10514-augustus-gene-0.30, maker-scaffold7243-augustus-gene-1.28,
maker-scaffold3685-augustus-gene-1.48, augustus_masked-scaffold1182-abinit-gene-0.7, maker-scaffold7986-augustus-gene-0.19, maker-scaffold7313-snap-gene-0.32, maker-scaffold6435-snap-gene-0.55, augustus_masked-scaffold1477-abinit-gene-0.1, maker-scaffold2070-augustus-gene-0.41, maker-scaffold4011-snap-gene-1.46, augustus_masked-scaffold535-abinit-gene-0.2, augustus_masked-scaffold1346-abinit-gene-1.0, maker-scaffold1976-snap-gene-1.34, maker-scaffold1490-snap-gene-1.51, maker-scaffold4495-snap-gene-0.28, maker-scaffold4415-snap-gene-0.36, maker-scaffold5596-snap-gene-0.16, maker-scaffold6429-snap-gene-0.32, maker-scaffold837-augustus-gene-0.19, snap_masked-scaffold2477-abinit-gene-1.15, maker-scaffold5457-snap-gene-0.42, maker-scaffold7245-snap-gene-0.44, maker-scaffold11043-snap-gene-0.14, maker-scaffold719-augustus-gene-0.30, maker-scaffold18528-snap-gene-0.7, snap_masked-scaffold8879-abinit-gene-0.19, augustus_masked-scaffold362-abinit-gene-1.21,
maker-scaffold2477-snap-gene-1.31, snap_masked-scaffold1171-abinit-gene-1.19, maker-scaffold4640-augustus-gene-1.18, snap_masked-scaffold5176-abinit-gene-0.5, maker-scaffold1240-augustus-gene-1.43, maker-scaffold9992-augustus-gene-0.36, maker-scaffold3444-augustus-gene-0.4, maker-scaffold8048-snap-gene-0.43, maker-scaffold6442-snap-gene-0.58, maker-scaffold6175-augustus-gene-0.28, maker-scaffold740-snap-gene-2.16, maker-scaffold4172-augustus-gene-1.18, maker-scaffold4382-snap-gene-0.42, maker-scaffold2428-augustus-gene-0.34, maker-scaffold738-snap-gene-2.58, snap_masked-scaffold6167-abinit-gene-1.13, augustus_masked-scaffold5926-abinit-gene-0.8, maker-scaffold6671-snap-gene-2.31, maker-scaffold8050-snap-gene-0.39, maker-scaffold8973-augustus-gene-0.23, maker-scaffold4589-augustus-gene-0.31, maker-scaffold4609-augustus-gene-0.49, snap_masked-scaffold7398-abinit-gene-0.27, maker-scaffold271-snap-gene-3.47, maker-scaffold1906-snap-gene-3.41,
maker-scaffold6269-snap-gene-0.7, snap_masked-scaffold1361-abinit-gene-1.42, maker-scaffold5347-snap-gene-1.22, maker-scaffold1235-snap-gene-0.35, maker-scaffold13941-snap-gene-0.24, maker-scaffold1669-augustus-gene-0.21, snap_masked-scaffold4655-abinit-gene-1.21, maker-scaffold10663-augustus-gene-0.27, maker-scaffold1477-augustus-gene-1.37, snap_masked-scaffold1953-abinit-gene-0.21, maker-scaffold1636-augustus-gene-1.33, snap_masked-scaffold1346-abinit-gene-4.9, maker-scaffold1562-snap-gene-0.59, augustus_masked-scaffold6096-abinit-gene-0.0, maker-scaffold1896-augustus-gene-0.32, snap_masked-scaffold2127-abinit-gene-0.5, maker-scaffold8087-augustus-gene-0.26, maker-scaffold3269-snap-gene-0.1, maker-scaffold2790-snap-gene-0.45, maker-scaffold2156-augustus-gene-0.31, maker-scaffold1630-augustus-gene-0.28, maker-scaffold4449-snap-gene-0.33, maker-scaffold9235-augustus-gene-0.16, maker-scaffold7713-snap-gene-0.28, maker-scaffold3048-snap-gene-0.36,
maker-scaffold1513-snap-gene-0.33, maker-scaffold6221-augustus-gene-0.30, maker-scaffold1298-augustus-gene-0.23, augustus_masked-scaffold494-abinit-gene-1.2, maker-scaffold8691-augustus-gene-0.20, maker-scaffold4967-snap-gene-0.25, maker-scaffold5662-augustus-gene-0.31, snap_masked-scaffold4168-abinit-gene-0.15, snap_masked-scaffold2033-abinit-gene-0.17, snap_masked-scaffold7707-abinit-gene-0.15, maker-scaffold8431-snap-gene-0.22, maker-scaffold4836-snap-gene-0.37, maker-scaffold3337-augustus-gene-0.34, maker-scaffold51-snap-gene-0.55, maker-scaffold4140-snap-gene-0.41, maker-scaffold4451-augustus-gene-2.49, augustus_masked-scaffold18058-abinit-gene-0.0, maker-scaffold1366-augustus-gene-0.26, maker-scaffold2718-snap-gene-0.40, maker-scaffold1356-augustus-gene-0.26, maker-scaffold6445-snap-gene-0.35, maker-scaffold7461-snap-gene-0.21, maker-scaffold972-snap-gene-0.38, maker-scaffold4918-snap-gene-1.38, maker-scaffold3450-snap-gene-0.31,
maker-scaffold1946-augustus-gene-1.52, maker-scaffold219-snap-gene-0.32, maker-scaffold733-augustus-gene-0.36, maker-scaffold3405-snap-gene-0.29, augustus_masked-scaffold13355-abinit-gene-0.1, maker-scaffold10800-snap-gene-0.5, snap_masked-scaffold4696-abinit-gene-1.14, maker-scaffold4447-augustus-gene-0.15, maker-scaffold4342-snap-gene-2.16, maker-scaffold3115-snap-gene-0.23, maker-scaffold637-augustus-gene-0.33, maker-scaffold5856-snap-gene-0.61, maker-scaffold2791-augustus-gene-0.29, snap_masked-scaffold11949-abinit-gene-0.4, maker-scaffold4573-snap-gene-1.17, maker-scaffold823-snap-gene-0.10, maker-scaffold48-augustus-gene-0.26, maker-scaffold4443-snap-gene-0.42, augustus_masked-scaffold6721-abinit-gene-0.0, maker-scaffold1152-augustus-gene-2.60, maker-scaffold6491-augustus-gene-0.23, maker-scaffold10158-snap-gene-0.24, maker-scaffold391-snap-gene-0.26, maker-scaffold4795-augustus-gene-1.31, augustus_masked-scaffold2914-abinit-gene-1.14,
snap_masked-scaffold2707-abinit-gene-0.13, maker-scaffold3435-snap-gene-1.51, augustus_masked-scaffold6255-abinit-gene-1.6, maker-scaffold12572-augustus-gene-0.3, augustus_masked-scaffold3652-abinit-gene-0.6, maker-scaffold2063-snap-gene-0.17, snap_masked-scaffold1197-abinit-gene-2.24, augustus_masked-scaffold16012-abinit-gene-0.9, maker-scaffold2165-augustus-gene-1.33, maker-scaffold2259-augustus-gene-0.6, maker-scaffold17828-snap-gene-0.3, maker-scaffold280-augustus-gene-1.30, maker-scaffold8284-snap-gene-0.16, maker-scaffold7492-snap-gene-0.40, maker-scaffold10083-snap-gene-0.19, maker-scaffold3272-augustus-gene-2.15, maker-scaffold2318-augustus-gene-1.38, maker-scaffold2749-snap-gene-0.44, snap_masked-scaffold3063-abinit-gene-1.41, snap_masked-scaffold390-abinit-gene-0.24, maker-scaffold3779-snap-gene-0.19, maker-scaffold2138-snap-gene-1.32, maker-scaffold409-snap-gene-2.70, maker-scaffold5038-snap-gene-0.29, maker-scaffold2403-augustus-gene-0.35,
maker-scaffold4897-augustus-gene-0.20, maker-scaffold1664-augustus-gene-0.44, maker-scaffold3591-snap-gene-1.46, maker-scaffold7713-snap-gene-0.25, augustus_masked-scaffold894-abinit-gene-0.1, maker-scaffold2244-augustus-gene-2.27, maker-scaffold3063-augustus-gene-1.48, maker-scaffold8048-augustus-gene-0.35, maker-scaffold6004-snap-gene-1.60, maker-scaffold1798-snap-gene-0.52, maker-scaffold6641-snap-gene-0.39, maker-scaffold2871-augustus-gene-3.25, maker-scaffold1669-augustus-gene-2.28
